Protein translocation > mitochondrion > inner mitochondrion membrane presequence-dependent insertion system > membrane insertase (Oxa1)
Utricularia gibba, MapMan bin assignment (PLAZA 5.0)

Identifier: 23.2.5.1
Parent bin: Protein translocation > mitochondrion > inner mitochondrion membrane presequence-dependent insertion system

Genes assigned to this bin (1):
- unitig_32.g11620
